Organism: Streptomyces kasugaensis. Proteins placed by automatic annotation (unreviewed entries).

Member: 6-carboxytetrahydropterin synthase (EC 4.1.2.50). Genes: EYS09_02145 (A0A4Q9I0X6)
  7,8-dihydroneopterin 3'-triphosphate + H2O = 6-carboxy-5,6,7,8-tetrahydropterin + triphosphate + acetaldehyde + 2 H(+) [RHEA:27966]

Pathway: 7-cyano-7-deazaguanine biosynthesis (purine metabolism) in Streptomyces kasugaensis.
